AGORA2 Salmonella bongori serovar 44 z39 : Pyruvate metabolism
Organism: Salmonella bongori serovar 44 z39 
23 reactions and 30 genes.

1. 2-Oxogluterate synthase, EC 1.2.4.2, 1.8.1.4, 2.3.1.61
   CO2 + NADH + Succinyl-CoA -> 2-Oxoglutarate + CoA + NAD+  (cytosol)
   Genes: Z005_RS08255 or Z005_RS08260
   MetaNetX MNXR595

2. alcohol dehydrogenase (glycerol), EC 1.1.1.1
   D-Glyceraldehyde + H+ + NADH <-> Glycerol + NAD+  (cytosol)
   Genes: Z005_RS13345 or Z005_RS06000 or Z005_RS04890 or Z005_RS11095
   MetaNetX MNXR68334

3. Lactaldehyde Dehydrogenase, EC 1.2.1.22
   H2O + (S)-lactaldehyde + NAD+ -> 2 H+ + L-lactate + NADH  (cytosol)
   Genes: Z005_RS11085 or Z005_RS14790
   Rhea 14280; KEGG R01446; MetaNetX MNXR101018

4. L-Lactate dehydrogenase, irreversible
   2 Ferricytochrome c + L-lactate -> 2 Ferrocytochrome C + 2 H+ + Pyruvate  (cytosol)
   Genes: Z005_RS11190

5. D-Lactate Dehydrogenase, EC 1.1.1.28
   D-lactate + NAD+ <-> H+ + NADH + Pyruvate  (cytosol)
   Genes: Z005_RS05360 or Z005_RS13850
   Rhea 16372; KEGG R00704; MetaNetX MNXR101037

6. pyruvate formate lyase, EC 2.3.1.54
   CoA + Pyruvate -> Acetyl-CoA + Formate  (cytosol)
   Genes: (Z005_RS08775 or Z005_RS17790 or Z005_RS00720) or (Z005_RS17795 or Z005_RS08780)
   MetaNetX MNXR4175

7. acetaldehyde dehydrogenase (acetylating), EC 1.2.1.10
   Acetaldehyde + CoA + NAD+ <-> Acetyl-CoA + H+ + NADH  (cytosol)
   Genes: Z005_RS06000
   MetaNetX MNXR353

8. Acetyl-CoA:carbon-dioxide ligase (ADP-forming), EC 6.4.1.2
   Acetyl-CoA + Carboxybiotin-carboxyl-carrier protein -> Holocarboxylase (biotin covalent bound to Lys residue of apoC) + Malonyl-CoA  (cytosol)
   Genes: Z005_RS16880 and Z005_RS04125
   MetaNetX MNXR48676

9. Pyruvate-flavodoxin oxidoreductase (EC 1.2.7.-), EC 1.2.7.1
   Acetyl-CoA + CO2 + Reduced ferredoxin <-> CoA + Oxidized ferredoxin + H+ + Pyruvate  (cytosol)
   Genes: Z005_RS05375
   MetaNetX MNXR84837

10. pyruvate oxidase, EC 1.2.2.2
   H2O + Pyruvate + Ubiquinone-8 -> Acetate + CO2 + Ubiquinol-8  (cytosol)
   Genes: Z005_RS09025
   MetaNetX MNXR55841

11. acetate kinase, EC 2.7.2.1
   Acetate + ATP <-> Acetyl phosphate + ADP  (cytosol)
   Genes: Z005_RS17015 or Z005_RS00715
   MetaNetX MNXR390

12. acylphosphatase (2), EC 3.6.1.7
   Acetyl phosphate + H2O -> Acetate + H+ + phosphate  (cytosol)
   Genes: Z005_RS17495
   MetaNetX MNXR461

13. phosphotransacetylase, EC 2.3.1.8
   Acetyl-CoA + phosphate <-> Acetyl phosphate + CoA  (cytosol)
   Genes: Z005_RS17010
   MetaNetX MNXR4502

14. pyruvate decarboxylase, EC 4.1.1.1
   H+ + Pyruvate -> Acetaldehyde + CO2  (cytosol)
   Genes: Z005_RS16670
   MetaNetX MNXR4550

15. L-Lactate dehydrogenase (ubiquinone), EC 1.1.2.3
   L-lactate + Ubiquinone-8 -> Pyruvate + Ubiquinol-8  (cytosol)
   Genes: Z005_RS11190
   MetaNetX MNXR55668

16. L-Lactate dehydrogenase (menaquinone), EC 1.1.2.3
   L-lactate + Menaquinone 8 -> Menaquinol 8 + Pyruvate  (cytosol)
   Genes: Z005_RS11190
   MetaNetX MNXR69304

17. Malic Enzyme (NADP), EC 1.1.1.40
   L-malate + NADP+ -> CO2 + NADPH + Pyruvate  (cytosol)
   Genes: Z005_RS11965
   Rhea 18256; KEGG R00216; MetaNetX MNXR101443

18. Methylglyoxal Synthase, EC 4.2.3.3
   Dihydroxyacetone phosphate -> methylglyoxal + phosphate  (cytosol)
   Genes: Z005_RS17530
   Rhea 17940; KEGG R01016; MetaNetX MNXR101551

19. Lactoylglutathione Lyase, EC 4.4.1.5
   Reduced glutathione + methylglyoxal -> (R)-S-lactoylglutathionate(1-)  (cytosol)
   Genes: Z005_RS04225
   Rhea 19072; KEGG R02530; MetaNetX MNXR100355

20. Hydroxyacylglutathione Hydrolase, EC 3.1.2.6
   H2O + (R)-S-lactoylglutathionate(1-) -> Reduced glutathione + H+ + D-lactate  (cytosol)
   Genes: Z005_RS19680
   Rhea 25248; KEGG R01736; MetaNetX MNXR100353

21. D-Lactate dehydrogenase irreversible, EC 1.1.2.4, 1.1.2.5
   2 Ferricytochrome c + D-lactate -> 2 Ferrocytochrome C + 2 H+ + Pyruvate  (cytosol)
   Genes: Z005_RS13850 or Z005_RS05360
   MetaNetX MNXR68632

22. D-lactate dehydrogenase, EC 1.1.2.4
   D-lactate + Ubiquinone-8 -> Pyruvate + Ubiquinol-8  (cytosol)
   Genes: Z005_RS05360 or Z005_RS13850
   MetaNetX MNXR69308

23. phosphoenolpyruvate carboxylase, reversible, EC 4.1.1.31
   H+ + Oxaloacetate + phosphate <-> CO2 + H2O + Phosphoenolpyruvate  (cytosol)
   Genes: Z005_RS15060
   MetaNetX MNXR4381

Genes: Z005_RS06000, Z005_RS16880, Z005_RS04125, Z005_RS17015, Z005_RS00715, Z005_RS17495, Z005_RS08255, Z005_RS08260, Z005_RS13345, Z005_RS04890, Z005_RS11095, Z005_RS13850, Z005_RS05360, Z005_RS19680, Z005_RS11085, Z005_RS14790, Z005_RS04225, Z005_RS11190, Z005_RS11965, Z005_RS17530, Z005_RS08775, Z005_RS17790, Z005_RS00720, Z005_RS17795, Z005_RS08780, Z005_RS05375, Z005_RS09025, Z005_RS15060, Z005_RS17010, Z005_RS16670